N-acetylneuraminate degradation in Xylanimonas oleitrophica

Class: Amino-sugar metabolism. Proteins placed by automatic annotation (unreviewed entries).

Sub-pathway: D-fructose 6-phosphate from N-acetylneuraminate
Step 5 of 5: glucosamine-6-phosphate deaminase (EC 3.5.99.6). Genes: nagB (DNL40_01875, A0A2W5WWX5)
  alpha-D-glucosamine 6-phosphate + H2O = beta-D-fructose 6-phosphate + NH4(+) [RHEA:12172]
